Organism: Pseudooceanicola sediminis. Proteins placed by automatic annotation (unreviewed entries).

Member: thymidylate synthase (FAD) (EC 2.1.1.148). Genes: thyX (DL237_04675, A0A399J411)
  dUMP + (6R)-5,10-methylene-5,6,7,8-tetrahydrofolate + NADPH + H(+) = dTMP + (6S)-5,6,7,8-tetrahydrofolate + NADP(+) [RHEA:29043]

Pathway: dTTP biosynthesis (pyrimidine metabolism) in Pseudooceanicola sediminis.
